Gluconeogenesis in Winogradskyella ouciana

Class: Carbohydrate biosynthesis. Proteins placed by automatic annotation (unreviewed entries).

Member: glucose-6-phosphate isomerase (EC 5.3.1.9). Genes: pgi (F1003_04795, A0A7K1GB23)
  alpha-D-glucose 6-phosphate = beta-D-fructose 6-phosphate [RHEA:11816]
Member: triose-phosphate isomerase (EC 5.3.1.1). Genes: tpiA (F1003_14940, A0A7K1GGI6)
  D-glyceraldehyde 3-phosphate = dihydroxyacetone phosphate [RHEA:18585]
Member: phosphoenolpyruvate carboxykinase (ATP) (EC 4.1.1.49). Genes: pckA (F1003_05080, A0A7K1GAH8)
  oxaloacetate + ATP = phosphoenolpyruvate + ADP + CO2 [RHEA:18617]
Member: pyruvate carboxylase (EC 6.4.1.1). Genes: F1003_10125 (A0A7K1GDR5)
  hydrogencarbonate + pyruvate + ATP = oxaloacetate + ADP + phosphate + H(+) [RHEA:20844]
